Organism: Sphagnum fallax
Source: PlantRegMap
Method: promoter scan with the factor's binding motif, no further support

Genes with the motif in their promoter (131):
Sphfalx0000s0015, Sphfalx0000s0502, Sphfalx0000s0504, Sphfalx0000s0663, Sphfalx0000s0686, Sphfalx0001s0012, Sphfalx0001s0079, Sphfalx0001s0414, Sphfalx0002s0237, Sphfalx0002s0248, Sphfalx0002s0266, Sphfalx0002s0340, Sphfalx0002s0352, Sphfalx0002s0381, Sphfalx0003s0229, Sphfalx0004s0138, Sphfalx0005s0004, Sphfalx0005s0168, Sphfalx0006s0023, Sphfalx0007s0015, Sphfalx0010s0172, Sphfalx0011s0038, Sphfalx0011s0115, Sphfalx0012s0100, Sphfalx0013s0026,
Sphfalx0013s0063, Sphfalx0014s0186, Sphfalx0015s0062, Sphfalx0015s0176, Sphfalx0015s0202, Sphfalx0019s0122, Sphfalx0020s0031, Sphfalx0020s0208, Sphfalx0022s0013, Sphfalx0023s0037, Sphfalx0024s0040, Sphfalx0025s0215, Sphfalx0028s0120, Sphfalx0030s0174, Sphfalx0032s0061, Sphfalx0032s0110, Sphfalx0036s0131, Sphfalx0039s0009, Sphfalx0039s0035, Sphfalx0042s0093, Sphfalx0043s0091, Sphfalx0043s0121, Sphfalx0045s0060, Sphfalx0047s0028, Sphfalx0048s0013,
Sphfalx0049s0088, Sphfalx0050s0046, Sphfalx0050s0047, Sphfalx0051s0040, Sphfalx0051s0069, Sphfalx0052s0068, Sphfalx0052s0100, Sphfalx0055s0070, Sphfalx0056s0059, Sphfalx0056s0060, Sphfalx0057s0050, Sphfalx0058s0017, Sphfalx0060s0081, Sphfalx0060s0082, Sphfalx0061s0028, Sphfalx0061s0059, Sphfalx0067s0086, Sphfalx0068s0046, Sphfalx0071s0023, Sphfalx0071s0044, Sphfalx0072s0038, Sphfalx0072s0077, Sphfalx0073s0092, Sphfalx0073s0093, Sphfalx0075s0031,
Sphfalx0075s0091, Sphfalx0080s0077, Sphfalx0084s0034, Sphfalx0084s0058, Sphfalx0088s0085, Sphfalx0089s0076, Sphfalx0092s0064, Sphfalx0093s0066, Sphfalx0094s0011, Sphfalx0095s0022, Sphfalx0096s0048, Sphfalx0097s0095, Sphfalx0099s0060, Sphfalx0101s0017, Sphfalx0104s0070, Sphfalx0111s0004, Sphfalx0119s0012, Sphfalx0120s0016, Sphfalx0123s0014, Sphfalx0129s0012, Sphfalx0140s0009, Sphfalx0143s0046, Sphfalx0147s0002, Sphfalx0147s0039, Sphfalx0148s0037,
Sphfalx0151s0040, Sphfalx0154s0005, Sphfalx0161s0014, Sphfalx0170s0017, Sphfalx0177s0038, Sphfalx0180s0009, Sphfalx0180s0022, Sphfalx0181s0008, Sphfalx0187s0042, Sphfalx0191s0022, Sphfalx0194s0008, Sphfalx0195s0009, Sphfalx0206s0038, Sphfalx0213s0033, Sphfalx0230s0003, Sphfalx0238s0025, Sphfalx0250s0006, Sphfalx0253s0012, Sphfalx0268s0014, Sphfalx0269s0005, Sphfalx0279s0010, Sphfalx0286s0013, Sphfalx0287s0017, Sphfalx0301s0004, Sphfalx0302s0001,
Sphfalx0313s0009, Sphfalx0345s0001, Sphfalx0382s0011, Sphfalx0425s0005, Sphfalx0495s0003, Sphfalx0853s0001

Regulon: Sphfalx0012s0198 targets
